Organism: Bacillus infantis NRRL B-14911. Proteins placed by automatic annotation (unreviewed entries).

Sub-pathway: UDP-alpha-D-glucuronate from UDP-alpha-D-glucose
Step 1 of 1: UDP-glucose 6-dehydrogenase (EC 1.1.1.22). Genes: N288_13685 (U5L9W0), N288_24265 (U5LGZ9)
  UDP-alpha-D-glucose + 2 NAD(+) + H2O = UDP-alpha-D-glucuronate + 2 NADH + 3 H(+) [RHEA:23596]

Pathway: UDP-alpha-D-glucuronate biosynthesis (nucleotide-sugar biosynthesis) in Bacillus infantis NRRL B-14911.
